Regulon: L484_011196 targets
Species: Morus notabilis
Database: PlantRegMap
Method: promoter scan with the factor's binding motif, no further support

Genes with the motif in their promoter (197):
Chalcone L484_000015 L484_000097 L484_000423 L484_000674 L484_000769 L484_000822 L484_000928 L484_000948 L484_001342 L484_001359 L484_001370 L484_002145 L484_002597 L484_002852 L484_002990 L484_003114 L484_003183 L484_003215 L484_003255 L484_003338 L484_003391 L484_003575 L484_003684 L484_003739
L484_003782 L484_003984 L484_004082 L484_004170 L484_004267 L484_004295 L484_004402 L484_004517 L484_004521 L484_004729 L484_004841 L484_004871 L484_005368 L484_005644 L484_005647 L484_005973 L484_006047 L484_006598 L484_007003 L484_007004 L484_007185 L484_007221 L484_007254 L484_007373 L484_007439
L484_007461 L484_007977 L484_008046 L484_008129 L484_008282 L484_008501 L484_008606 L484_008928 L484_009032 L484_009044 L484_009078 L484_009087 L484_009413 L484_009425 L484_009564 L484_009630 L484_009631 L484_009659 L484_010079 L484_010080 L484_010319 L484_010352 L484_010476 L484_010609 L484_010625
L484_010656 L484_010686 L484_011071 L484_011090 L484_011515 L484_011858 L484_011861 L484_012452 L484_012456 L484_012558 L484_012794 L484_012796 L484_012910 L484_013051 L484_013063 L484_013102 L484_013107 L484_013109 L484_013169 L484_013976 L484_014251 L484_014413 L484_014436 L484_014469 L484_014491
L484_014506 L484_014548 L484_014555 L484_014728 L484_014784 L484_014857 L484_014882 L484_014963 L484_015091 L484_015296 L484_015440 L484_015582 L484_015710 L484_015926 L484_016081 L484_016190 L484_016686 L484_016767 L484_016974 L484_016995 L484_016996 L484_017040 L484_017093 L484_017132 L484_017389
L484_017447 L484_017551 L484_017552 L484_017609 L484_017646 L484_017760 L484_017789 L484_017939 L484_018005 L484_018032 L484_018174 L484_018275 L484_018436 L484_018452 L484_018618 L484_018720 L484_018773 L484_019082 L484_019322 L484_019499 L484_019662 L484_019689 L484_019703 L484_019713 L484_020317
L484_020349 L484_020357 L484_020725 L484_020780 L484_020982 L484_021050 L484_021055 L484_021417 L484_021473 L484_021474 L484_021517 L484_022305 L484_022320 L484_022474 L484_022564 L484_022636 L484_022747 L484_022941 L484_023044 L484_023668 L484_023878 L484_024208 L484_024371 L484_024373 L484_024396
L484_024505 L484_024692 L484_024730 L484_024750 L484_024846 L484_025022 L484_025137 L484_025161 L484_025317 L484_025775 L484_025786 L484_026056 L484_026121 L484_026166 L484_026282 L484_026452 L484_027000 L484_027202 L484_027597 L484_027768 L484_027895 Pentatricopeptide
